Glycolysis / Gluconeogenesis - Leopardus geoffroyi (Geoffroy's cat)
KEGG pathway lgf00010
Organism: Leopardus geoffroyi (Geoffroy's cat) (Eukaryotes > Animals > Mammals > Carnivora)
The steps and any description are KEGG's general ones. This genome's genes are matched to them by orthology.
Class: Metabolism > Carbohydrate metabolism

## Glycolysis (Embden-Meyerhof pathway), glucose => pyruvate (module M00001, complete in this genome)
Step 1: alpha-D-Glucose => alpha-D-Glucose 6-phosphate. ATP + alpha-D-Glucose <=> ADP + alpha-D-Glucose 6-phosphate (R01786, EC 2.7.1.1, 2.7.1.2). Catalysed by hexokinase: HK1 (123576612), HKDC1 (123576613), HK2 (123581011), HK3 (123581445); glucokinase: GCK (123606143). Alternatively: alpha-D-Glucose + ADP <=> alpha-D-Glucose 6-phosphate + AMP (R09085, EC 2.7.1.147). Catalysed by ADP-dependent glucokinase: ADPGK (123582746).
Step 2: alpha-D-Glucose 6-phosphate <=> D-Fructose 6-phosphate (R13199, EC 5.3.1.9). Catalysed by glucose-6-phosphate isomerase: GPI (123579029).
Step 3: D-Fructose 6-phosphate => D-Fructose 1,6-bisphosphate. ATP + D-Fructose 6-phosphate <=> ADP + D-Fructose 1,6-bisphosphate (R00756, EC 2.7.1.11). Catalysed by 6-phosphofructokinase 1: PFKM (123590348), PFKP (123590870), PFKL (123610489).
Step 4: D-Fructose 1,6-bisphosphate <=> Glycerone phosphate + D-Glyceraldehyde 3-phosphate (R01068, EC 4.1.2.13). Catalysed by fructose-bisphosphate aldolase, class I: ALDOA (123589432), ALDOB (123593710), ALDOC (123603256).
Step 5: Glycerone phosphate <=> D-Glyceraldehyde 3-phosphate. D-Glyceraldehyde 3-phosphate <=> Glycerone phosphate (R01015, EC 5.3.1.1). Catalysed by triosephosphate isomerase (TIM): TPI1 (123590178).
Step 6: D-Glyceraldehyde 3-phosphate <=> 3-Phospho-D-glyceroyl phosphate. D-Glyceraldehyde 3-phosphate + Orthophosphate + NAD+ <=> 3-Phospho-D-glyceroyl phosphate + NADH + H+ (R01061, EC 1.2.1.12). Catalysed by glyceraldehyde 3-phosphate dehydrogenase (phosphorylating): 123599585; glyceraldehyde-3-phosphate dehydrogenase (phosphorylating), spermatogenic: GAPDHS (123578260).
Step 7: 3-Phospho-D-glyceroyl phosphate <=> 3-Phospho-D-glycerate. ATP + 3-Phospho-D-glycerate <=> ADP + 3-Phospho-D-glyceroyl phosphate (R01512, EC 2.7.2.3). Catalysed by phosphoglycerate kinase: PGK1 (123595075), PGK2 (123608491).
Step 8: 3-Phospho-D-glycerate <=> 2-Phospho-D-glycerate. 2-Phospho-D-glycerate <=> 3-Phospho-D-glycerate (R01518, EC 5.4.2.11). Catalysed by 2,3-bisphosphoglycerate-dependent phosphoglycerate mutase: PGAM1 (123576902), 123598782, PGAM2 (123606137); bisphosphoglycerate/phosphoglycerate mutase: BPGM (123606902).
Step 9: 2-Phospho-D-glycerate <=> Phosphoenolpyruvate. 2-Phospho-D-glycerate <=> Phosphoenolpyruvate + H2O (R00658, EC 4.2.1.11). Catalysed by enolase 1/2/3: ENO2 (123591715), ENO1 (123597150), ENO3 (123604254); enolase 4: ENO4 (123577123).
Step 10: Phosphoenolpyruvate => Pyruvate. ATP + Pyruvate <=> ADP + Phosphoenolpyruvate (R00200, EC 2.7.1.40). Catalysed by pyruvate kinase isozymes R/L: PKLR (123585836).

## Gluconeogenesis, oxaloacetate => fructose-6P (module M00003, complete in this genome)
Step 1: Oxaloacetate => Phosphoenolpyruvate. GTP + Oxaloacetate <=> GDP + Phosphoenolpyruvate + CO2 (R00431, EC 4.1.1.32). Catalysed by phosphoenolpyruvate carboxykinase (GTP): PCK1 (123579948), PCK2 (123583427). Alternatively: ITP + Oxaloacetate <=> IDP + Phosphoenolpyruvate + CO2 (R00726, EC 4.1.1.32). Catalysed by phosphoenolpyruvate carboxykinase (GTP): PCK1, PCK2.
Step 2: Phosphoenolpyruvate <=> 2-Phospho-D-glycerate. Reaction R00658 (ENO2, ENO1, ENO3, ENO4), as in step 9 of module M00001.
Step 3: 2-Phospho-D-glycerate <=> 3-Phospho-D-glycerate. Reaction R01518 (PGAM1, 123598782, PGAM2, BPGM), as in step 8 of module M00001.
Step 4: 3-Phospho-D-glycerate <=> 3-Phospho-D-glyceroyl phosphate. Reaction R01512 (PGK1, PGK2), as in step 7 of module M00001.
Step 5: 3-Phospho-D-glyceroyl phosphate <=> D-Glyceraldehyde 3-phosphate. Reaction R01061 (123599585, GAPDHS), as in step 6 of module M00001.
Step 6: D-Glyceraldehyde 3-phosphate <=> Glycerone phosphate. Reaction R01015 (TPI1), as in step 5 of module M00001.
Step 7: Glycerone phosphate + D-Glyceraldehyde 3-phosphate <=> D-Fructose 1,6-bisphosphate. Reaction R01068 (ALDOA, ALDOB, ALDOC), as in step 4 of module M00001.
Step 8: D-Fructose 1,6-bisphosphate => D-Fructose 6-phosphate. D-Fructose 1,6-bisphosphate + H2O <=> D-Fructose 6-phosphate + Orthophosphate (R00762, EC 3.1.3.11). Catalysed by fructose-1,6-bisphosphatase I: FBP1 (123592515), FBP2 (123592903).

## Pyruvate oxidation, pyruvate => acetyl-CoA (module M00307, complete in this genome)
Step 1: Pyruvate + Thiamin diphosphate => 2-(alpha-Hydroxyethyl)thiamine diphosphate. Pyruvate + Thiamin diphosphate <=> 2-(alpha-Hydroxyethyl)thiamine diphosphate + CO2 (R00014, EC 1.2.4.1). Catalysed by pyruvate dehydrogenase E1 component subunit alpha: PDHA2 (123595100), PDHA1 (123595355); pyruvate dehydrogenase E1 component subunit beta: PDHB (123605796).
Step 2: 2-(alpha-Hydroxyethyl)thiamine diphosphate + Enzyme N6-(lipoyl)lysine <=> [Dihydrolipoyllysine-residue acetyltransferase] S-acetyldihydrolipoyllysine + Thiamin diphosphate (R03270, EC 1.2.4.1). Catalysed by pyruvate dehydrogenase E1 component subunit alpha: PDHA2, PDHA1; pyruvate dehydrogenase E1 component subunit beta: PDHB.
Step 3: [Dihydrolipoyllysine-residue acetyltransferase] S-acetyldihydrolipoyllysine <=> Acetyl-CoA + Enzyme N6-(dihydrolipoyl)lysine. Acetyl-CoA + Enzyme N6-(dihydrolipoyl)lysine <=> CoA + [Dihydrolipoyllysine-residue acetyltransferase] S-acetyldihydrolipoyllysine (R02569, EC 2.3.1.12). Catalysed by pyruvate dehydrogenase E2 component (dihydrolipoyllysine-residue acetyltransferase): DLAT (123600649).
* Alternative to steps 1-3: Pyruvate => Acetyl-CoA. Pyruvate + CoA + NAD+ <=> Acetyl-CoA + CO2 + NADH + H+ (R00209, EC 1.2.1.104). Catalysed by pyruvate dehydrogenase E1 component subunit alpha: PDHA2, PDHA1; pyruvate dehydrogenase E1 component subunit beta: PDHB; dihydrolipoyl dehydrogenase: DLD (123606285); pyruvate dehydrogenase E2 component (dihydrolipoyllysine-residue acetyltransferase): DLAT.
Step 4: Enzyme N6-(dihydrolipoyl)lysine <=> Enzyme N6-(lipoyl)lysine. Enzyme N6-(dihydrolipoyl)lysine + NAD+ <=> Enzyme N6-(lipoyl)lysine + NADH + H+ (R07618, EC 1.8.1.4). Catalysed by dihydrolipoyl dehydrogenase: DLD.

## Further reactions
* alpha-D-Glucose <=> beta-D-Glucose (R01602, EC 5.1.3.3). Catalysed by aldose 1-epimerase: GALM (123581221).
* beta-D-Glucose => beta-D-Glucose 6-phosphate. ATP + beta-D-Glucose <=> ADP + beta-D-Glucose 6-phosphate (R01600, EC 2.7.1.1, 2.7.1.2). Catalysed by hexokinase: HK1, HKDC1, HK2, HK3; glucokinase: GCK.
* beta-D-Glucose <=> beta-D-Glucose 6-phosphate. beta-D-Glucose + ADP <=> beta-D-Glucose 6-phosphate + AMP (R09086, EC 2.7.1.147). Catalysed by ADP-dependent glucokinase: ADPGK.
* alpha-D-Glucose 6-phosphate => alpha-D-Glucose. alpha-D-Glucose 6-phosphate + H2O <=> alpha-D-Glucose + Orthophosphate (R01788, EC 3.1.3.9). Catalysed by glucose-6-phosphatase: G6PC2 (123596767), G6PC1 (123603760), G6PC3 (123603808).
* alpha-D-Glucose 6-phosphate <=> beta-D-Glucose 6-phosphate (R02739, EC 5.3.1.9). Catalysed by glucose-6-phosphate isomerase: GPI.
* alpha-D-Glucose 6-phosphate <=> beta-D-Fructose 6-phosphate (R02740, EC 5.3.1.9). Catalysed by glucose-6-phosphate isomerase: GPI.
* 3-Phospho-D-glyceroyl phosphate <=> 2,3-Bisphospho-D-glycerate (R01662, EC 5.4.2.4). Catalysed by bisphosphoglycerate/phosphoglycerate mutase: BPGM.
* 2,3-Bisphospho-D-glycerate <=> 3-Phospho-D-glycerate. 2,3-Bisphospho-D-glycerate + Protein histidine <=> 3-Phospho-D-glycerate + Protein N(tau)-phospho-L-histidine (R01516, EC 5.4.2.11). Catalysed by bisphosphoglycerate/phosphoglycerate mutase: BPGM.
* 2,3-Bisphospho-D-glycerate => 2-Phospho-D-glycerate. 2,3-Bisphospho-D-glycerate + H2O <=> 2-Phospho-D-glycerate + Orthophosphate (R09532, EC 3.1.3.80). Catalysed by multiple inositol-polyphosphate phosphatase / 2,3-bisphosphoglycerate 3-phosphatase: MINPP1 (123576390).
* Acetate => Acetyl-CoA. ATP + Acetate + CoA <=> AMP + Diphosphate + Acetyl-CoA (R00235, EC 6.2.1.1). Catalysed by acetyl-CoA synthetase: ACSS2 (123579578), ACSS1 (123580585).
* Acetaldehyde <=> Acetate. Acetaldehyde + NAD+ + H2O <=> Acetate + NADH + H+ (R00710, EC 1.2.1.3). Catalysed by aldehyde dehydrogenase (NAD+): ALDH16A1 (123578042), ALDH2 (123587325), ALDH1B1 (123592950), ALDH3A2 (123603084); aldehyde dehydrogenase family 9 member A1: ALDH9A1 (123586352); aldehyde dehydrogenase family 7 member A1: ALDH7A1 (123602943).
* Acetaldehyde <=> Acetate. Acetaldehyde + NADP+ + H2O <=> Acetate + NADPH + H+ (R00711, EC 1.2.1.5). Catalysed by aldehyde dehydrogenase (NAD(P)+): 123602016, ALDH3B1 (123602023), ALDH3A1 (123603085).
* (S)-Lactate <=> Pyruvate. (S)-Lactate + NAD+ <=> Pyruvate + NADH + H+ (R00703, EC 1.1.1.27). Catalysed by L-lactate dehydrogenase: LDHB (123589948), 123601459.
* Ethanol <=> Acetaldehyde. Ethanol + NADP+ <=> Acetaldehyde + NADPH + H+ (R00746, EC 1.1.1.2). Catalysed by alcohol dehydrogenase (NADP+): AKR1A1 (123597802).
* Ethanol <=> Acetaldehyde. Ethanol + NAD+ <=> Acetaldehyde + NADH + H+ (R00754, EC 1.1.1.1). Catalysed by S-(hydroxymethyl)glutathione dehydrogenase / alcohol dehydrogenase: 123595007; alcohol dehydrogenase 1/7: 123594983; alcohol dehydrogenase 4: ADH4 (123595002).
* D-Glucose 1-phosphate <=> alpha-D-Glucose 6-phosphate (R00959, EC 5.4.2.2). Catalysed by phosphoglucomutase: PGM1 (123598006); phosphoglucomutase / phosphopentomutase: PGM2 (123596076).

## Modules complete in this genome
* Glycolysis, core module involving three-carbon compounds (M00002)
* Gluconeogenesis, oxaloacetate => fructose-6P (M00003)
* Glycolysis (Embden-Meyerhof pathway), glucose => pyruvate (M00001)
* Pyruvate oxidation, pyruvate => acetyl-CoA (M00307)
